(R)-mevalonate degradation in Chryseobacterium oleae

Class: Metabolic intermediate metabolism. Proteins placed by automatic annotation (unreviewed entries).

Sub-pathway: (S)-3-hydroxy-3-methylglutaryl-CoA from (R)-mevalonate
Step 1 of 1: hydroxymethylglutaryl-CoA reductase (EC 1.1.1.88). Genes: SAMN05421594_4775 (A0A1I5D1N0)
  (R)-mevalonate + 2 NAD(+) + CoA = (3S)-3-hydroxy-3-methylglutaryl-CoA + 2 NADH + 2 H(+) [RHEA:14833]
